Threonine biosynthesis in Sediminicola YIK13

Genome GCF_001430825.1 (Bacteroidota); 3 of 3 orthologous groups present.

- ThrB, Homoserine kinase (COG0083; EC 2.7.1.39): SB49_RS02105 (WP_062053402.1, 307 aa)
- SrkA, Homoserine kinase (COG2334; EC 2.7.1.39): SB49_RS02635 (WP_235537820.1, 1014 aa), SB49_RS10120 (WP_235537731.1, 364 aa)
- ThrC, Threonine synthase (COG0498; EC 4.2.3.1): SB49_RS02100 (WP_062053399.1, 431 aa)
